Regulon: Cagra.6845s0027 targets
Species: Capsella grandiflora
Database: PlantRegMap
Method: promoter motif matches that lie in conserved elements or pass the FunTFBS conservation filter

Targets with a functional binding site (FunTFBS) (226):
Cagra.0007s0043, Cagra.0007s0051, Cagra.0026s0029, Cagra.0027s0003, Cagra.0050s0021, Cagra.0062s0028, Cagra.0084s0052, Cagra.0084s0087, Cagra.0084s0088, Cagra.0084s0092, Cagra.0096s0033, Cagra.0114s0029, Cagra.0133s0034, Cagra.0133s0120, Cagra.0154s0011, Cagra.0154s0031, Cagra.0202s0039, Cagra.0228s0014, Cagra.0244s0002, Cagra.0248s0003, Cagra.0248s0132, Cagra.0248s0133, Cagra.0268s0007, Cagra.0268s0013, Cagra.0301s0069,
Cagra.0334s0020, Cagra.0334s0021, Cagra.0334s0022, Cagra.0342s0028, Cagra.0389s0006, Cagra.0434s0029, Cagra.0434s0050, Cagra.0434s0051, Cagra.0447s0014, Cagra.0483s0071, Cagra.0487s0015, Cagra.0487s0016, Cagra.0493s0001, Cagra.0542s0034, Cagra.0566s0010, Cagra.0568s0053, Cagra.0570s0023, Cagra.0612s0026, Cagra.0622s0008, Cagra.0664s0066, Cagra.0666s0019, Cagra.0686s0027, Cagra.0690s0006, Cagra.0690s0037, Cagra.0698s0001,
Cagra.0706s0003, Cagra.0757s0002, Cagra.0799s0021, Cagra.0807s0017, Cagra.0820s0004, Cagra.0820s0005, Cagra.0824s0001, Cagra.0824s0002, Cagra.0824s0079, Cagra.0824s0115, Cagra.0844s0035, Cagra.0844s0040, Cagra.0888s0010, Cagra.0891s0057, Cagra.0891s0071, Cagra.0891s0072, Cagra.0897s0068, Cagra.0917s0012, Cagra.0925s0027, Cagra.0925s0052, Cagra.0926s0030, Cagra.0926s0041, Cagra.0964s0005, Cagra.0964s0006, Cagra.0993s0033,
Cagra.1036s0005, Cagra.1036s0006, Cagra.10413s0004, Cagra.10445s0012, Cagra.1078s0012, Cagra.1080s0020, Cagra.1085s0010, Cagra.1131s0020, Cagra.11546s0002, Cagra.1158s0002, Cagra.1194s0007, Cagra.12113s0003, Cagra.12206s0004, Cagra.1225s0014, Cagra.1225s0025, Cagra.1226s0057, Cagra.1232s0004, Cagra.12686s0004, Cagra.1268s0006, Cagra.1268s0007, Cagra.12696s0005, Cagra.1317s0007, Cagra.1317s0042, Cagra.1317s0043, Cagra.1317s0057,
Cagra.1317s0058, Cagra.1336s0010, Cagra.1336s0015, Cagra.1336s0027, Cagra.1365s0116, Cagra.1393s0008, Cagra.1415s0003, Cagra.1415s0004, Cagra.1472s0016, Cagra.14891s0005, Cagra.1508s0151, Cagra.1517s0042, Cagra.1561s0065, Cagra.1597s0005, Cagra.1626s0056, Cagra.1626s0057, Cagra.1636s0003, Cagra.1636s0007, Cagra.1642s0083, Cagra.1645s0005, Cagra.1655s0014, Cagra.1655s0028, Cagra.1659s0007, Cagra.1671s0068, Cagra.1671s0111,
Cagra.1671s0176, Cagra.1671s0292, Cagra.1671s0407, Cagra.1681s0002, Cagra.1681s0003, Cagra.1681s0060, Cagra.1695s0033, Cagra.1696s0056, Cagra.1704s0006, Cagra.1707s0004, Cagra.1725s0008, Cagra.1725s0027, Cagra.17308s0003, Cagra.1742s0011, Cagra.1757s0023, Cagra.1850s0020, Cagra.1891s0030, Cagra.1914s0016, Cagra.1914s0029, Cagra.1954s0011, Cagra.1961s0018, Cagra.1961s0068, Cagra.1968s0112, Cagra.2007s0041, Cagra.2098s0020,
Cagra.2098s0068, Cagra.2129s0015, Cagra.2175s0037, Cagra.2197s0018, Cagra.2231s0002, Cagra.2236s0037, Cagra.2238s0035, Cagra.2306s0013, Cagra.2350s0031, Cagra.2350s0032, Cagra.2350s0033, Cagra.2350s0069, Cagra.23565s0002, Cagra.23565s0003, Cagra.2374s0001, Cagra.2374s0037, Cagra.2374s0057, Cagra.2481s0011, Cagra.2495s0028, Cagra.2515s0058, Cagra.2515s0059, Cagra.2564s0013, Cagra.2636s0006, Cagra.2641s0005, Cagra.2662s0013,
Cagra.2771s0002, Cagra.2961s0009, Cagra.2991s0033, Cagra.3025s0008, Cagra.3125s0008, Cagra.3126s0016, Cagra.3166s0068, Cagra.3198s0003, Cagra.3356s0032, Cagra.3395s0006, Cagra.3449s0003, Cagra.3501s0005, Cagra.3501s0043, Cagra.3517s0053, Cagra.3517s0057, Cagra.3542s0014, Cagra.3631s0008, Cagra.3631s0009, Cagra.3631s0016, Cagra.3631s0017, Cagra.3706s0012, Cagra.3744s0001, Cagra.3745s0015, Cagra.3745s0016, Cagra.3954s0024,
Cagra.4003s0032, Cagra.4085s0001, Cagra.4153s0019, Cagra.4395s0071, Cagra.4395s0191, Cagra.4395s0198, Cagra.4396s0006, Cagra.4396s0007, Cagra.4497s0012, Cagra.4586s0002, Cagra.4845s0008, Cagra.4845s0009, Cagra.4894s0027, Cagra.5163s0003, Cagra.5224s0005, Cagra.5476s0008, Cagra.5525s0002, Cagra.5641s0065, Cagra.6152s0004, Cagra.6152s0005, Cagra.6677s0006, Cagra.6745s0003, Cagra.6942s0012, Cagra.6942s0013, Cagra.7053s0020,
Cagra.7254s0018

Targets with a motif in a conserved element (388):
Cagra.2171s0003, Cagra.0779s0010, Cagra.0239s0021, Cagra.0402s0054, Cagra.1150s0035, Cagra.2240s0001, Cagra.0926s0109, Cagra.2240s0012, Cagra.2848s0088, Cagra.0562s0042, Cagra.0551s0032, Cagra.0027s0015, Cagra.0427s0005, Cagra.0736s0023, Cagra.1629s0059, Cagra.0917s0075, Cagra.0342s0011, Cagra.4909s0008, Cagra.0569s0015, Cagra.0430s0033, Cagra.5996s0002, Cagra.5070s0022, Cagra.3501s0058, Cagra.0608s0008, Cagra.4396s0075,
Cagra.2350s0085, Cagra.0050s0009, Cagra.0568s0129, Cagra.0001s0025, Cagra.0551s0003, Cagra.0493s0017, Cagra.3501s0051, Cagra.0255s0025, Cagra.1642s0005, Cagra.3126s0019, Cagra.3366s0017, Cagra.9490s0012, Cagra.3359s0010, Cagra.4243s0024, Cagra.7526s0001, Cagra.1390s0005, Cagra.3519s0005, Cagra.2098s0054, Cagra.1043s0013, Cagra.0239s0059, Cagra.1508s0080, Cagra.0897s0053, Cagra.2692s0005, Cagra.0096s0016, Cagra.1062s0035,
Cagra.2374s0006, Cagra.0094s0030, Cagra.2240s0002, Cagra.0551s0031, Cagra.1968s0051, Cagra.6369s0002, Cagra.10221s0015, Cagra.0664s0081, Cagra.2350s0066, Cagra.9128s0001, Cagra.1136s0002, Cagra.7254s0014, Cagra.6160s0027, Cagra.0926s0040, Cagra.1671s0387, Cagra.0301s0028, Cagra.2261s0013, Cagra.1361s0016, Cagra.2007s0020, Cagra.2179s0031, Cagra.0427s0012, Cagra.13489s0003, Cagra.0134s0016, Cagra.0925s0048, Cagra.3356s0016,
Cagra.3373s0056, Cagra.0686s0008, Cagra.1642s0025, Cagra.5476s0005, Cagra.3126s0012, Cagra.1194s0018, Cagra.0179s0009, Cagra.3675s0010, Cagra.0569s0014, Cagra.0268s0008, Cagra.1317s0022, Cagra.0053s0007, Cagra.3366s0007, Cagra.1981s0026, Cagra.4137s0022, Cagra.8005s0018, Cagra.4395s0061, Cagra.2418s0034, Cagra.3519s0006, Cagra.3678s0008, Cagra.3519s0033, Cagra.2848s0045, Cagra.1961s0070, Cagra.22847s0002, Cagra.0050s0068,
Cagra.3756s0007, Cagra.4553s0029, Cagra.1383s0012, Cagra.1194s0065, Cagra.10834s0001, Cagra.0596s0053, Cagra.2098s0009, Cagra.0001s0005, Cagra.2848s0061, Cagra.18491s0002, Cagra.2179s0037, Cagra.7094s0020, Cagra.4739s0006, Cagra.2007s0030, Cagra.0596s0055, Cagra.0876s0032, Cagra.0104s0026, Cagra.9217s0021, Cagra.0277s0002, Cagra.1136s0013, Cagra.1757s0015, Cagra.3474s0005, Cagra.1136s0012, Cagra.1619s0006, Cagra.0327s0003,
Cagra.1718s0003, Cagra.4247s0010, Cagra.0483s0022, Cagra.1561s0014, Cagra.0568s0078, Cagra.5497s0024, Cagra.16771s0004, Cagra.0567s0024, Cagra.3346s0013, Cagra.0255s0041, Cagra.1914s0018, Cagra.0248s0016, Cagra.1961s0009, Cagra.1995s0012, Cagra.0133s0079, Cagra.0925s0049, Cagra.0114s0078, Cagra.4553s0023, Cagra.2848s0031, Cagra.0053s0008, Cagra.0834s0041, Cagra.0202s0053, Cagra.0003s0025, Cagra.0450s0014, Cagra.0338s0018,
Cagra.1535s0012, Cagra.0050s0071, Cagra.0716s0034, Cagra.0001s0029, Cagra.1305s0023, Cagra.1725s0096, Cagra.4348s0009, Cagra.3675s0009, Cagra.0906s0026, Cagra.0804s0011, Cagra.0342s0010, Cagra.3125s0012, Cagra.4031s0016, Cagra.1742s0024, Cagra.0448s0023, Cagra.1671s0183, Cagra.21986s0005, Cagra.1361s0051, Cagra.0050s0085, Cagra.2864s0003, Cagra.1136s0003, Cagra.1822s0006, Cagra.0455s0002, Cagra.0926s0048, Cagra.0114s0027,
Cagra.1961s0010, Cagra.0804s0010, Cagra.6011s0025, Cagra.0179s0031, Cagra.1508s0142, Cagra.13768s0014, Cagra.1626s0025, Cagra.4395s0092, Cagra.4082s0010, Cagra.1451s0011, Cagra.0917s0024, Cagra.0946s0037, Cagra.3145s0007, Cagra.1696s0055, Cagra.1225s0085, Cagra.3359s0004, Cagra.0622s0010, Cagra.0562s0043, Cagra.1043s0019, Cagra.4553s0003, Cagra.0483s0092, Cagra.3166s0055, Cagra.4395s0205, Cagra.0342s0005, Cagra.0380s0001,
Cagra.1696s0004, Cagra.2350s0022, Cagra.2240s0024, Cagra.4031s0030, Cagra.0551s0036, Cagra.5163s0004, Cagra.0568s0171, Cagra.1671s0286, Cagra.0568s0126, Cagra.1036s0067, Cagra.4553s0022, Cagra.1718s0011, Cagra.1226s0076, Cagra.1508s0172, Cagra.2197s0046, Cagra.0433s0005, Cagra.0265s0003, Cagra.0542s0031, Cagra.6011s0017, Cagra.1393s0006, Cagra.8005s0020, Cagra.3132s0018, Cagra.0076s0003, Cagra.1725s0056, Cagra.1629s0002,
Cagra.0612s0107, Cagra.2240s0009, Cagra.1655s0029, Cagra.1681s0048, Cagra.0430s0021, Cagra.1655s0003, Cagra.0288s0006, Cagra.10290s0001, Cagra.7250s0003, Cagra.10304s0023, Cagra.1043s0021, Cagra.1085s0079, Cagra.1317s0023, Cagra.0094s0029, Cagra.0622s0011, Cagra.4093s0006, Cagra.0876s0033, Cagra.0003s0022, Cagra.0686s0006, Cagra.1961s0079, Cagra.13726s0004, Cagra.1822s0005, Cagra.0787s0007, Cagra.3359s0005, Cagra.1549s0005,
Cagra.1671s0405, Cagra.2007s0043, Cagra.1742s0049, Cagra.0891s0005, Cagra.1671s0314, Cagra.7526s0002, Cagra.3519s0032, Cagra.2350s0021, Cagra.0239s0054, Cagra.2098s0053, Cagra.2515s0045, Cagra.1317s0019, Cagra.0248s0085, Cagra.2692s0009, Cagra.8967s0003, Cagra.1393s0004, Cagra.1986s0004, Cagra.0133s0094, Cagra.1336s0022, Cagra.4894s0033, Cagra.14002s0006, Cagra.2383s0002, Cagra.1372s0018, Cagra.1671s0251, Cagra.1671s0133,
Cagra.0094s0040, Cagra.3744s0004, Cagra.1629s0049, Cagra.0605s0112, Cagra.0551s0050, Cagra.1378s0005, Cagra.0605s0066, Cagra.1365s0073, Cagra.2438s0006, Cagra.1472s0014, Cagra.6942s0025, Cagra.1383s0013, Cagra.4091s0002, Cagra.3807s0006, Cagra.0684s0021, Cagra.18121s0007, Cagra.3132s0019, Cagra.4395s0047, Cagra.3356s0044, Cagra.1085s0040, Cagra.0650s0004, Cagra.3356s0045, Cagra.1110s0014, Cagra.0860s0002, Cagra.0090s0016,
Cagra.1626s0024, Cagra.4845s0001, Cagra.2961s0038, Cagra.1361s0045, Cagra.1157s0028, Cagra.0897s0033, Cagra.1225s0052, Cagra.0876s0028, Cagra.1981s0013, Cagra.12385s0004, Cagra.1451s0018, Cagra.4909s0017, Cagra.0026s0059, Cagra.1960s0010, Cagra.2925s0035, Cagra.2637s0003, Cagra.0096s0087, Cagra.0736s0008, Cagra.0026s0031, Cagra.0799s0026, Cagra.2350s0086, Cagra.1642s0013, Cagra.3346s0026, Cagra.0434s0053, Cagra.8632s0014,
Cagra.1671s0252, Cagra.3706s0026, Cagra.2235s0017, Cagra.1960s0008, Cagra.4395s0053, Cagra.7993s0002, Cagra.0568s0151, Cagra.3432s0008, Cagra.23907s0004, Cagra.3706s0041, Cagra.0888s0030, Cagra.2848s0017, Cagra.0288s0007, Cagra.1725s0108, Cagra.2991s0045, Cagra.0056s0004, Cagra.0917s0057, Cagra.1043s0012, Cagra.12076s0004, Cagra.4273s0011, Cagra.2692s0019, Cagra.0133s0115, Cagra.16435s0011, Cagra.3517s0051, Cagra.3954s0020,
Cagra.3823s0015, Cagra.5954s0007, Cagra.1232s0014, Cagra.6777s0002, Cagra.7654s0007, Cagra.1535s0021, Cagra.4909s0015, Cagra.2637s0021, Cagra.1301s0010, Cagra.3517s0004, Cagra.0917s0058, Cagra.0050s0018, Cagra.5323s0015, Cagra.0799s0040, Cagra.1211s0014, Cagra.0888s0031, Cagra.1695s0024, Cagra.5118s0018, Cagra.0534s0024, Cagra.2692s0015, Cagra.0077s0016, Cagra.0542s0011, Cagra.5476s0004, Cagra.0147s0050, Cagra.3678s0002,
Cagra.2637s0015, Cagra.0712s0028, Cagra.0914s0005, Cagra.0338s0017, Cagra.0568s0241, Cagra.13389s0004, Cagra.0056s0003, Cagra.1642s0012, Cagra.16136s0001, Cagra.0568s0044, Cagra.2240s0010, Cagra.2653s0001, Cagra.0645s0021
